IMP biosynthesis via de novo pathway in Streptomyces griseoviridis

Class: Purine metabolism. Proteins placed by automatic annotation (unreviewed entries).

Sub-pathway: N(1)-(5-phospho-D-ribosyl)glycinamide from 5-phospho-alpha-D-ribose 1-diphosphate
Step 1 of 2: amidophosphoribosyltransferase (EC 2.4.2.14). Genes: purF (DDJ31_19115, A0A3Q9KX11)
  5-phospho-beta-D-ribosylamine + L-glutamate + diphosphate = 5-phospho-alpha-D-ribose 1-diphosphate + L-glutamine + H2O [RHEA:14905]
